Organism: Selenomonas ruminantium sub lactilytica TAM6421, genome GCF_000284095.1 (Negativicutes); 10 of 27 orthologous groups of one pathway present.

- FimT, Type IV pilus assembly protein FimT or FimU (COG4970): SELR_RS10310 (WP_014425172.1, 177 aa)
- GspD, Type II/type III secretion systems/type IV pilus secretin GspD/PulD/PilQ/YscC/InvG/EscC/HrcC,GspD/ SctC family (COG1450): SELR_RS12110 (WP_158645816.1, 428 aa)
- GspE, Type II secretion system/type IV pilus assembly ATPase GspE/PulE/PilB (COG2804): SELR_RS09025 (WP_014424921.1, 397 aa)
- GspF, Type II secretion system/type IV pilus membrane platform protein GspF/PulF/PilC (COG1459): SELR_RS09000 (WP_014424916.1, 408 aa)
- GspM, Type II secretion system/type IV pilus alignment protein GspM/PulM/PilN (COG3166): SELR_RS10290 (WP_014425168.1, 363 aa)
- GspO, Type II secretion system/type IV prepilin peptidase GspO/PulO/PilD (COG1989): SELR_RS10315 (WP_080585459.1, 201 aa)
- GspO, Type II secretion system/type IV prepilin peptidase GspO/PulO/PilD (COG2165): SELR_RS10320 (WP_014425174.1, 142 aa)
- PilO, Type II secretion system/type IV pilus alignment protein PilO (COG3167): SELR_RS10285 (WP_014425167.1, 189 aa)
- PilF, Type IV pilus assembly pilotin PilF, contains TPR repeats (COG3063): SELR_RS17890 (WP_014425578.1, 817 aa)
- PilT, Type IV pilus retraction ATPase PilT/PilU (COG2805): SELR_RS09005 (WP_014424917.1, 353 aa)
Not found in this genome: EpsS (COG6003), GspC (COG3031), GspL (COG4972), GspN (COG6001), GspS (COG6002), ComE (COG4796), PulJ (COG4795), FimV (COG3170), PilA (COG4969), PilE (COG4968), PilJ (COG6004), PilV (COG4967), PilW (COG4966), PilX (COG4726), PilY1 (COG3419), PilX2 (COG6006), PilY2 (COG6005)

Pathway or system: Type II secretion/Type IV pili.
